Organism: Corynebacterium tapiri. Proteins placed by automatic annotation (unreviewed entries).

Sub-pathway: nicotinate D-ribonucleotide from nicotinate
Step 1 of 1: nicotinate phosphoribosyltransferase (EC 6.3.4.21). Genes: FHE74_09340 (A0A5C4U2N2)
  5-phospho-alpha-D-ribose 1-diphosphate + nicotinate + ATP + H2O = nicotinate beta-D-ribonucleotide + ADP + phosphate + diphosphate [RHEA:36163]

Sub-pathway: deamido-NAD(+) from nicotinate D-ribonucleotide
Step 1 of 1: nicotinate-nucleotide adenylyltransferase (EC 2.7.7.18). Genes: nadD (FHE74_08005, A0A5C4U2L1)
  nicotinate beta-D-ribonucleotide + ATP + H(+) = deamido-NAD(+) + diphosphate [RHEA:22860]

Sub-pathway: NAD(+) from deamido-NAD(+) (ammonia route)
Step 1 of 1: NAD(+) synthase (EC 6.3.1.5). Genes: nadE (FHE74_09275, A0A5C4U1N8)
  deamido-NAD(+) + NH4(+) + ATP = AMP + diphosphate + NAD(+) + H(+) [RHEA:21188]

Pathway: NAD(+) biosynthesis (cofactor biosynthesis) in Corynebacterium tapiri.
